Organism: Castanea mollissima
Source: PlantRegMap (part 6 of 15)

Genes with the motif in their promoter, continued:
g50092 g50094 g50104 g50106 g50107 g50109 g50112 g50114 g50118 g50136 g50147 g5015 g50151 g50152 g50157 g5016 g50165 g50170 g50175 g50177 g5018 g50184 g50187 g50189 g50193
g50196 g50207 g50208 g50225 g50240 g50242 g50245 g50248 g50256 g50258 g50265 g50277 g50284 g50295 g50325 g5033 g50336 g50357 g50369 g50371 g50378 g50390 g50399 g50400 g50408
g5041 g5043 g50433 g50434 g50436 g5044 g50440 g5045 g50452 g50455 g5047 g50473 g50484 g50492 g50495 g50496 g50497 g50498 g5050 g50509 g5051 g50513 g50525 g50536 g5055
g50550 g50553 g50565 g50571 g50572 g50574 g50577 g50580 g5060 g50602 g50603 g50604 g50607 g50608 g50609 g50610 g50611 g50615 g50621 g50623 g50646 g50655 g50656 g50661 g50686
g50688 g50712 g50731 g50735 g50747 g50748 g50749 g50751 g50761 g50777 g50795 g50796 g50802 g50804 g50822 g50824 g50825 g50828 g50847 g50848 g50856 g50859 g50868 g50872 g50876
g50882 g50892 g50907 g50911 g50914 g50915 g5092 g50928 g5093 g50936 g50941 g50945 g50956 g50961 g50973 g50975 g50984 g50985 g50989 g50990 g50991 g50992 g51 g51004 g51005
g51018 g51024 g51028 g5103 g51030 g51031 g51032 g51037 g5104 g51045 g51047 g51048 g51049 g51058 g51060 g51067 g51068 g51074 g51075 g51079 g51084 g51094 g51098 g51104 g51106
g51109 g51110 g51114 g51123 g51138 g51148 g51151 g51162 g51167 g51177 g51180 g51190 g51194 g51195 g51201 g51202 g51208 g5122 g51226 g51227 g51229 g51233 g51234 g51247 g51250
g51252 g51268 g51273 g51276 g51278 g51280 g51281 g51285 g513 g51302 g51309 g51314 g51321 g51329 g51333 g51336 g51344 g51349 g51361 g51373 g51374 g51378 g51382 g51389 g51391
g51393 g51394 g51397 g51406 g51408 g51413 g51417 g51423 g51427 g51428 g5143 g51430 g51431 g51436 g51445 g51451 g51454 g51461 g51467 g51474 g51475 g51502 g51504 g51511 g51513
g5152 g51530 g51538 g51541 g51543 g5155 g51550 g51554 g51557 g51559 g51570 g51572 g51575 g51580 g51584 g51593 g51594 g5161 g51612 g51613 g51626 g51631 g51637 g51638 g51655
g51660 g51661 g51673 g51675 g51680 g51682 g5169 g51696 g51698 g5171 g51719 g51737 g5174 g51744 g5177 g51779 g51790 g51799 g518 g51802 g51810 g51813 g51822 g51824 g51827
g51830 g51837 g51838 g51843 g51848 g51856 g51866 g51867 g51871 g51878 g51884 g51886 g51888 g51889 g5189 g51896 g51902 g51908 g51917 g51929 g51950 g51952 g51960 g51966 g51968
g51987 g51998 g52014 g5202 g52024 g5203 g52036 g52037 g5204 g52064 g52077 g52078 g52091 g52100 g52102 g52106 g52132 g52133 g52140 g52144 g52151 g52157 g5217 g52170 g52171
g5219 g52190 g52195 g5220 g52208 g5221 g52216 g52217 g52219 g5222 g52224 g52225 g52227 g52248 g52264 g52265 g52291 g52298 g52299 g52301 g52311 g52324 g5233 g52330 g52336
g52352 g52354 g5236 g52361 g5238 g52380 g52383 g52409 g52411 g52422 g52438 g52440 g52446 g52457 g52463 g52482 g52488 g5249 g52492 g52495 g52496 g5250 g52501 g52502 g52511
g52516 g52522 g52525 g52528 g52532 g52541 g52549 g52571 g52572 g52595 g52610 g5263 g52632 g5264 g52643 g52656 g5266 g52662 g52666 g52673 g52678 g52687 g52688 g52696 g52697
g52700 g52703 g52706 g52713 g52728 g52743 g52756 g52758 g52759 g52780 g52791 g52801 g52802 g52807 g52809 g52810 g52818 g52819 g52821 g5283 g52836 g52841 g52849 g52857 g52858
g52859 g52860 g52863 g52873 g52874 g5288 g52890 g52891 g52894 g52898 g52900 g52907 g52910 g52915 g52924 g52925 g52940 g52963 g52964 g52985 g52986 g52996 g53000 g53003 g53029
g5303 g53030 g53036 g53050 g53052 g53056 g53058 g53061 g53073 g53077 g53080 g53081 g53085 g53087 g53101 g53105 g5311 g5312 g53133 g53134 g53144 g53150 g53154 g53156 g53159
g53161 g5317 g53176 g53185 g53188 g53189 g5319 g532 g53203 g5321 g53221 g53234 g53248 g53251 g53253 g53256 g53264 g5327 g53276 g53287 g53296 g53298 g53301 g53304 g53311
g5332 g53337 g53360 g53364 g53368 g5337 g53370 g53387 g53389 g53397 g53402 g53403 g53424 g53425 g53429 g53433 g53436 g53445 g53471 g53478 g53483 g5349 g53491 g53514 g53515
g53519 g53527 g53528 g53539 g53543 g5357 g53573 g53579 g5359 g53592 g53599 g53600 g53601 g53602 g53603 g53605 g53611 g53615 g53620 g53624 g53629 g53635 g53637 g53638 g53639
g53649 g53651 g5366 g53681 g53683 g537 g53703 g5372 g53721 g5373 g53737 g53748 g5375 g53770 g53772 g53773 g53775 g53783 g53785 g53798 g53814 g53824 g53828 g53844 g53849
g53850 g53852 g5386 g53861 g53866 g53871 g5389 g53901 g53908 g53909 g53910 g53915 g53916 g53924 g53927 g53928 g53938 g53939 g53943 g53958 g5396 g53960 g5397 g53973 g53976
g53977 g53979 g5398 g53980 g53982 g53991 g53994 g53997 g53999 g54005 g54007 g5401 g54021 g54024 g54026 g54037 g54042 g54048 g54067 g5407 g54077 g54078 g54080 g54091 g54094
g54096 g54097 g5410 g54101 g54105 g54107 g54110 g54112 g54113 g54117 g54121 g54127 g54132 g54133 g54147 g54149 g54150 g54151 g54157 g54159 g54160 g54169 g54201 g54202 g54211
g54225 g54229 g54234 g54237 g54238 g54241 g54244 g54253 g54259 g54264 g54271 g54277 g54287 g54291 g54292 g54296 g543 g5430 g54301 g54306 g54308 g54316 g54332 g54333 g54335
g54339 g54358 g54364 g54383 g54390 g54395 g54417 g54426 g5443 g54435 g54450 g54455 g54459 g54460 g54465 g5447 g54472 g54473 g5448 g54491 g54493 g5450 g54504 g54505 g54520
g54521 g54537 g5454 g54543 g54548 g54555 g54565 g54568 g54574 g54582 g54588 g54589 g54595 g54606 g54610 g54616 g54617 g54621 g54627 g54628 g54632 g5464 g54642 g54651 g54653
g54659 g5466 g54665 g54668 g54669 g5467 g54671 g54672 g54680 g54687 g54688 g54694 g54705 g54716 g5472 g54726 g54729 g54732 g54740 g54742 g54757 g54759 g54789 g5479 g54797
g54799 g5480 g54805 g54809 g54815 g54826 g54832 g54838 g54839 g5484 g54840 g54845 g54846 g54865 g54868 g5488 g54881 g54886 g54894 g54895 g54896 g54899 g549 g54902 g54905
g54908 g54929 g54937 g54938 g54939 g54945 g54946 g54950 g5497 g54979 g5499 g54993 g5500 g5501 g55021 g55043 g55048 g55049 g55051 g55056 g55066 g55083 g55087 g55096 g5510
g55116 g55118 g55120 g55122 g55124 g55125 g55132 g5514 g55158 g55168 g55179 g5518 g55184 g55231 g55236 g55237 g55242 g55243 g55246 g5526 g55266 g5527 g55283 g55285 g55289
g55292 g55293 g55295 g5530 g55303 g55307 g55308 g55309 g55310 g55325 g5533 g55330 g55355 g55359 g55361 g55363 g55367 g55369 g55374 g55384 g5539 g55390 g55392 g55394 g55408
g55409 g55410 g55416 g55419 g55422 g55439 g55440 g55443 g55448 g55459 g5546 g55463 g55471 g55472 g55474 g55475 g5548 g55486 g555 g5550 g55521 g5553 g55539 g55544 g55545
g55557 g55562 g55570 g55587 g55589 g55590 g55591 g5560 g55612 g55616 g55624 g55636 g5564 g55643 g55648 g55655 g55661 g55662 g55668 g55680 g55681 g55686 g557 g55721 g55723
g55727 g55728 g55730 g55732 g55745 g55758 g55765 g55770 g55771 g55774 g5578 g55785 g55790 g55791 g55795 g55800 g55812 g55820 g55844 g55852 g55858 g55877 g55887 g55890 g55892
g55893 g55908 g55916 g5592 g55922 g55940 g55946 g55955 g55963 g55973 g55977 g5599 g55993 g55994 g56015 g56024 g56025 g56037 g56042 g56058 g56059 g56060 g56062 g56075 g56092
g56093 g56103 g5611 g56111 g56112 g56121 g56122 g5613 g56143 g56148 g5617 g56172 g56179 g5618 g56184 g56189 g56196 g56198 g56205 g56212 g56214 g56226 g56236 g56239 g56250
g56257 g5627 g56276 g56277 g56286 g56304 g56308 g56310 g56329 g56332 g5634 g56357 g56359 g56363 g56364 g56377 g56390 g56392 g56396 g5640 g56401 g56412 g56425 g56433 g56438
g56448 g5645 g56450 g56455 g56466 g56468 g5647 g5648 g56487 g56490 g56516 g56520 g56522 g56523 g56536 g56541 g56545 g5656 g56585 g56598 g56607 g56613 g5662 g56622 g56624
g56625 g56629 g56637 g56638 g56646 g56647 g56681 g56688 g56694 g56696 g56709 g5671 g56718 g56732 g56756 g56758 g56766 g56775 g56780 g56783 g56785 g56789 g56798 g5680 g56802
g56803 g56807 g56814 g56823 g56826 g56833 g56834 g56839 g56840 g56891 g56895 g56896 g56898 g56899 g56901 g56905 g56907 g56910 g56920 g56921 g56925 g5693 g56936 g56944 g56945
g56948 g56962 g56966 g56975 g56980 g56988 g56990 g5701 g57015 g57018 g57021 g5704 g57041 g57044 g57051 g57065 g57066 g57068 g5707 g57070 g57073 g57074 g57075 g57079 g5709
g57097 g5710 g57106 g57108 g57109 g57115 g57116 g57123 g57135 g57136 g57139 g57143 g57155 g57162 g57163 g57168 g57183 g5719 g57190 g57191 g5720 g57201 g57206 g57227 g57242
g57258 g57267 g57268 g57302 g5731 g57311 g57318 g57322 g57324 g5733 g57332 g57334 g57335 g57343 g5735 g57356 g57369 g57383 g57387 g57391 g57395 g57396 g574 g57422 g5743
g57443 g57470 g57476 g57496 g57499 g575 g57522 g5753 g57533 g57549 g57556 g57557 g57564 g57575 g57579 g57582 g5759 g57601 g5761 g57619 g5762 g5763 g57651 g57652 g57654
g5766 g57662 g57667 g57669 g57677 g5769 g57691 g57692 g57695 g57696 g57701 g57708 g57711 g57712 g57713 g57731 g57735 g57745 g57749 g5775 g57763 g57778 g57780 g57781 g57784
g57787 g57788 g57793 g57805 g57808 g57816 g57822 g57824 g57834 g57844 g57848 g57850 g57862 g5787 g57876 g57877 g57881 g57882 g5790 g57910 g57915 g57926 g57927 g57930 g57949
g57957 g57960 g57981 g57998 g57999 g58 g580 g5800 g58004 g58014 g58018 g58019 g58042 g58047 g58065 g58066 g58076 g58080 g58087 g58092 g58101 g58122 g58146 g58158 g58162
g58164 g58166 g58172 g5819 g58204 g58213 g58222 g58224 g58226 g58236 g58240 g58252 g58253 g58255 g58259 g58261 g58274 g58275 g58282 g58308 g5831 g58313 g58327 g58336 g5834
g58350 g58358 g5837 g58375 g58387 g58393 g58395 g58406 g58407 g58408 g58410 g58412 g58416 g58419 g58427 g58429 g58432 g58433 g5844 g58452 g58453 g58457 g58471 g58475 g58487
g58491 g58497 g58507 g58512 g58523 g58526 g58545 g58554 g58559 g58567 g58570 g58571 g58576 g58581 g58590 g58594 g58597 g58620 g58622 g58623 g58624 g5863 g58630 g58638 g58642
g58643 g5866 g5867 g58674 g58681 g58682 g58684 g58687 g5869 g58693 g58696 g5870 g58717 g58733 g58734 g5874 g5876 g58777 g58781 g58791 g588 g58834 g5884 g58865 g5887
g58870 g58874 g58885 g58891 g589 g5890 g58906 g58913 g58915 g58924 g58930 g58933 g58934 g58936 g58939 g58959 g58967 g58983 g58986 g58992 g59008 g59012 g59031 g59032 g5904
g59041 g59046 g59054 g59055 g59064 g59065 g59066 g59073 g59080 g59086 g59091 g5911 g59113 g59118 g59121 g59123 g59131 g59133 g59151 g59163 g59166 g59169 g5917 g59184 g59187
g59195 g59207 g59209 g59212 g59224 g59230 g59233 g59245 g59253 g59256 g59262 g5928 g59281 g59283 g59296 g5930 g59319 g59341 g59347 g59352 g59357 g5936 g59366 g59369 g59376
g59380 g59381 g59397 g59407 g59413 g59423 g59429 g5943 g59430 g59431 g59432 g59434 g59452 g59473 g59478 g59481 g59485 g59499 g59500 g59508 g59511 g59519 g59530 g59543 g59547
g59548 g59555 g5956 g59566 g59578 g5958 g59594 g59595 g5960 g59604 g59610 g59612 g59621 g59624 g59639 g59643 g59644 g59648 g5965 g59661 g59667 g59673 g59677 g59688 g59689
g59694 g59699 g59704 g59712 g59715 g59719 g59731 g59740 g59743 g59755 g59758 g59763 g59767 g5977 g59770 g59783 g59788 g5979 g59796 g59797 g59807 g59815 g59817 g59824 g59825
g59838 g59846 g59849 g5985 g59851 g59854 g59860 g59868 g59880 g59883 g599 g5990 g59903 g59906 g59912 g59913 g59918 g59930 g59931 g59935 g5995 g59953 g59955 g5996 g59960
g59961 g59966 g59981 g59994 g59996 g6000 g60009 g6001 g60013 g60019 g60023 g60032 g60040 g60041 g60056 g6006 g60064 g60075 g60079 g60089 g60091 g60097 g60109 g6011 g60112
g60118 g60130 g60132 g60152 g60167 g60173 g60183 g60196 g60205 g60207 g60208 g60224 g60235 g60248 g60250 g60259 g60276 g60281 g60302 g60303 g60311 g60312 g60324 g60338 g60346
g60354 g60368 g60375 g60376 g60377 g60380 g60384 g60395 g60414 g60420 g60421 g60422 g60423 g6043 g60431 g6044 g60446 g60470 g60480 g60487 g60489 g60509 g60524 g60535 g60543
g60551 g60556 g60572 g60576 g60577 g60605 g60607 g60608 g60609 g60624 g60626 g60629 g60652 g60657 g60658 g60661 g60662 g60667 g60677 g60691 g60705 g60708 g60713 g60715 g60717
g60718 g6072 g60722 g60729 g6073 g60730 g60734 g60737 g60740 g60743 g60752 g60758 g6076 g60765 g60768 g60780 g60795 g60810 g60830 g60834 g6084 g60841 g60852 g6087 g60871
g60874 g60884 g60885 g6089 g60890 g60900 g60901 g60907 g6091 g60912 g60914 g6092 g60920 g60924 g60926 g60935 g60942 g60944 g60945 g6095 g60952 g60953 g60971 g60975 g60988
g61 g61004 g61017 g61022 g61023 g61035 g61041 g61042 g61045 g6105 g61059 g61069 g6107 g61070 g61092 g61097 g61112 g61120 g61139 g61144 g61153 g61159 g61168 g61183 g61192
g61208 g61212 g61236 g61238 g61245 g61256 g61269 g61275 g61280 g61292 g61293 g6130 g61308 g61312 g61314 g61316 g61321 g61323 g61330 g61336 g61337 g61339 g61340 g61343 g61344
g61350 g61370 g6139 g61406 g61408 g61412 g61414 g61423 g61425 g61434 g61439 g6145 g61454 g61458 g61465 g61471 g6148 g61485 g61487 g6149 g61500 g61519 g6154 g61542 g61546
g61549 g61559 g61561 g61563 g61566 g61568 g61573 g61574 g61590 g61599 g61601 g61619 g61625 g61626 g6164 g61648 g61653 g61654 g61658 g61660 g61662 g61672 g61685 g61696 g61712
g61718 g61725 g61741 g6175 g6176 g6177 g61776 g61778 g6178 g61786 g61791 g61795 g61813 g61814 g61815 g61819 g6184 g61857 g61864 g61871 g61878 g61896 g61897 g619 g61907
g61919 g61930 g61932 g6194 g61944 g61947 g61955 g61958 g61962 g61967 g61984 g61991 g61993 g61994 g620 g62006 g62008 g62022 g62024 g62025 g62037 g62038 g62041 g62048 g62057
g62069 g62070 g62072 g62077 g62090 g62100 g62104 g62106 g62109 g62114 g62119 g62122 g62123 g62126 g62128 g62132 g6214 g62141 g62146 g62155 g62167 g62171 g62174 g62182 g6219
g62193 g6220 g62206 g6221 g62220 g62226 g62228 g62231 g62232 g62234 g62235 g62239 g62256 g62261 g62273 g62281 g62282 g62283 g62288 g62295 g62315 g6232 g62325 g62334 g62355
g62371 g6238 g62388 g62413 g62421 g62424 g62427 g62437 g62438 g6244 g62440 g62474 g62476 g62478 g62491 g62496 g6250 g62518 g62519 g6252 g6253 g62530 g62544 g62546 g62549
g62556 g62571 g62572 g62575 g62586 g62587 g62588 g6259 g62604 g62607 g6261 g62613 g62623 g62626 g62637 g62649 g62652 g62653 g62656 g6267 g62672 g62675 g62678 g6268 g62683
g62684 g62699 g62706 g62707 g62722 g62746 g62747 g62762 g62770 g62773 g62781 g62788 g62795 g62800 g62804 g62805 g62821 g62838 g62839 g6284 g62842 g62843 g62854 g62855 g6286
g62860 g62862 g62864 g62868 g6287 g62876 g62879 g62880 g62887 g62895 g62902 g62903 g6291 g62923 g62931 g62937 g62938 g62952 g62959 g6297 g62975 g62985 g62988 g62997 g63005
g63007 g63011 g6303 g63033 g63037 g63042 g63047 g63049 g63056 g63057 g63059 g63062 g63069 g63070 g63078 g63081 g63082 g6309 g63096 g63105 g63115 g63120 g63126 g63135 g63150
g63156 g6316 g63161 g63164 g63166 g63167 g6318 g63180 g63184 g63185 g63195 g63209 g63211 g63212 g63222 g63223 g63225 g63227 g63240 g63242 g63246 g63252 g63262 g63269 g63293
g63315 g63328 g6333 g63346 g63347 g63350 g63356 g63358 g63361 g63367 g6337 g63371 g63372 g63373 g63374 g63377 g63384 g63387 g63392 g63402 g63413 g63414 g63415 g63424 g63428
g63438 g63452 g63453 g6346 g63471 g63476 g63478 g6349 g63490 g63502 g63523 g63531 g63541 g63543 g63561 g63562 g63567 g63578 g63599 g63600 g63608 g63609 g6361 g63611 g63620
g63626 g63631 g63632 g63651 g63654 g63657 g63660 g63663 g63667 g63675 g63686 g63687 g63692 g63730 g63739 g63741 g63742 g63750 g63752 g63799 g6381 g63816 g63818 g6382 g63825
g63833 g63839 g63848 g63860 g63875 g63882 g63885 g63890 g63895 g6390 g63902 g63906 g63919 g63920 g63934 g63940 g63941 g63954 g63965 g63988 g6399 g63991 g64000 g64007 g6401
g64011 g64013 g6402 g64028 g6403 g64030 g64053 g64060 g64082 g64092 g64094 g6410 g64103 g64112 g64125 g6414 g64145 g64147 g64148 g64157 g64159 g64163 g64174 g64176 g6418
g64180 g642 g64202 g64211 g64218 g64227 g64232 g64233 g64245 g64246 g64251 g64261 g64266 g64290 g64295 g64302 g6431 g64327 g64331 g64357 g64359 g64363 g64383 g64393 g64422
g64438 g64453 g64455 g64457 g64458 g64463 g64465 g64483 g64499 g64504 g64513 g64515 g64519 g64523 g64524 g64552 g64554 g6456 g6457 g6458 g6459 g64597 g64605 g64607 g64615
g6462 g64632 g6464 g64650 g64660 g64673 g64681 g6469 g64699 g6470 g64702 g64707 g64710 g64715 g64716 g64724 g64729 g64731 g64747 g64760 g64761 g64769 g64774 g64779 g64783
g64784 g64808 g64821 g64838 g64868 g64870 g64875 g64893 g64895 g64897 g64900 g64901 g64902 g64905 g64907 g64911 g64918 g6492 g64920 g64923 g64933 g64946 g64947 g6495 g64953
g64958 g64971 g64994 g65001 g6501 g6502 g65028 g65035 g65038 g65039 g65045 g65059 g65067 g65069 g65078 g6508 g65085 g65092 g65096 g65102 g65108 g65127 g6513 g65154 g65159
g6516 g65160 g6517 g65170 g65171 g65175 g65179 g65187 g6519 g65190 g65201 g65212 g65218 g6522 g65234 g65242 g65244 g65246 g65262 g65264 g65278 g65282 g65288 g65299 g6531
g65316 g65322 g65325 g6533 g65334 g65345 g65356 g65371 g65378 g65394 g65397 g654 g65403 g65404 g65405 g65415 g65417 g65429 g65432 g65434 g65435 g65455 g65465 g6549 g65490
g65494 g65499 g655 g6550 g65509 g65511 g65531 g65532 g65533 g6554 g6555 g65551 g65559 g65563 g65576 g65584 g65585 g65586 g65595 g65596 g65613 g65625 g65637 g6564 g65640
g65667 g65677 g65682 g65683 g65684 g65686 g65690 g6570 g65714 g65716 g65725 g6573 g65738 g6574 g65747 g65752 g65755 g6576 g65760 g65763 g65788 g65797 g6580 g65809 g65814
g65838 g65843 g65846 g65855 g65865 g65868 g65886 g65887 g6589 g65929 g65940 g65946 g65960 g65975 g65986 g65988 g65995 g66000 g66010 g66011 g66013 g66016 g66024 g66026 g66029
g66039 g66047 g66050 g66051 g66063 g66080 g66082 g66091 g661 g66110 g66138 g6615 g6616 g66161 g6617 g66182 g66183 g66185 g66186 g66211 g66232 g66244 g66247 g6625 g66251
g66253 g6626 g66264 g66278 g66312 g66316 g66335 g66349 g66367 g66369 g66390 g66394 g6641 g66410 g66423 g66424 g66433 g66436 g66448 g66451 g66469 g66479 g6648 g66492 g66493
g665 g6652 g66528 g66532 g66542 g66543 g6656 g66563 g66567 g66586 g66591 g66592 g66611 g66614 g66625 g66626 g66639 g66644 g66659 g6666 g66665 g66710 g66713 g66715 g66719
g6672 g66727 g66732 g6674 g66740 g66741 g66755 g66756 g66758 g66763 g66770 g66772 g6680 g66806 g6682 g66828 g6683 g66830 g66838 g66845 g66861 g66883 g66885 g66890 g6690
g6691 g66912 g66929 g66944 g66945 g66946 g66950 g66957 g66973 g66980 g66987 g66995 g66998 g6700 g67008 g67021 g67022 g67024 g67028 g67039 g6707 g67070 g67072 g6708 g67098
g6710 g67106 g67115 g6712 g67132 g67153 g67157 g67160 g67161 g67173 g67176 g67182 g67189 g67194 g67197 g67218 g67220 g67259 g67279 g67307 g67309 g67321 g67322 g67324 g67330
g67339 g67342 g67344 g67345 g67347 g67351 g67362 g67368 g67377 g67386 g67388 g67389 g67404 g67407 g67410 g67417 g67419 g67423 g67432 g67433 g6744 g67444 g67446 g67455 g67467
g6747 g67473 g67474 g67503 g67514 g67527 g67540 g67558 g6756 g67565 g6757 g67570 g67573 g67588 g67596 g67600 g67603 g67604 g6761 g67612 g67627 g67629 g67641 g67651 g67654
g67661 g67670 g67676 g67682 g6769 g67695 g67706 g67709 g67714 g67725 g6773 g67736 g67749 g67751 g67753 g67766 g67768 g67779 g67788 g6779 g67799 g6781 g67844 g67852 g6786
g67867 g67876 g67878 g67884 g67897 g67917 g6792 g67922 g67935 g6795 g67953 g67954 g67962 g67971 g67974 g67980 g67990 g680 g68003 g6801 g68021 g68037 g68047 g68051 g68057
g6806 g68067 g6807 g68076 g68078 g6808 g68083 g6809 g68093 g68098 g681 g6810 g68115 g6812 g68127 g6813 g68130 g68139 g68147 g68152 g68153 g68173 g68176 g68177 g68185
g6819 g68201 g68208 g68210 g68211 g68227 g68231 g68241 g68249 g68250 g68282 g6829 g683 g6831 g68310 g68314 g68315 g68317 g6833 g68330 g68331 g68336 g68346 g68349 g68350
g68359 g6836 g68366 g6837 g68378 g6838 g684 g68411 g68421 g68439 g6844 g68444 g68447 g68472 g68476 g6848 g68488 g68492 g68507 g68515 g68517 g68519 g68525 g68527 g68541
g68551 g68558 g6856 g68562 g68564 g68572 g68585 g68589 g68598 g68603 g68613 g68621 g68626 g68628 g68639 g68640 g68648 g68649 g68657 g68671 g68676 g68683 g68685 g68707 g68710
g68715 g68726 g68734 g68741 g68760 g68763 g68772 g68812 g68825 g68839 g68842 g68849 g6886 g68870 g68871 g68875 g68885 g68886 g68889 g68895 g6890 g68913 g6892 g68921 g68927
g6893 g6894 g68940 g68960 g68969 g68974 g68988 g6899 g68993 g69000 g69019 g69038 g69051 g69058 g69070 g6908 g69094 g69101 g69105 g69108 g69112 g69127 g69129 g6913 g69132
g69133 g69147 g69148 g69151 g69158 g69159 g6916 g69169 g69170 g69174 g69184 g69185 g69188 g69194 g69195 g69205 g69207 g69218 g69220 g69230 g69237 g69239 g69243 g69247 g6925
g69253 g69259 g69265 g69278 g69283 g69293 g69294 g69296 g69319 g69330 g69333 g69336 g69337 g69347 g69350 g69354 g69365 g69366 g69369 g69381 g69385 g69387 g6939 g69406 g69410
g69413 g69414 g69417 g69424 g69426 g6943 g69434 g69441 g69452 g69459 g69462 g69497 g6950 g69508 g69515 g69516 g6952 g69527 g69541 g69548 g69549 g69553 g69557 g69562 g69578
g69580 g69584 g6960 g69616 g69626 g6963 g69639 g69643 g69651 g69664 g6967 g69673 g69704 g69717 g69729 g69730 g69731 g69750 g69755 g69757 g6976 g69766 g69786 g69794 g6980
g69815 g69838 g6984 g69844 g69852 g69868 g69873 g69875 g69883 g69886 g69895 g69896 g69918 g69919 g69924 g69930 g69933 g6994 g69961 g69962 g69982 g70000 g7002 g70030 g70033
g70041 g70047 g70052 g70069 g70080 g70089 g70090 g701 g70102 g70109 g70119 g70121 g70122 g70134 g70149 g70158 g7016 g70163 g70168 g7017 g70171 g70187 g70192 g70198 g7020
g70209 g7021 g70216 g70238 g70253 g70255 g70257 g70267 g70270 g70273 g70285 g70286 g703 g70300 g70301 g70305 g70309 g70313 g7032 g70321 g70323 g70351 g70355 g70385 g70393
g70395 g70396 g70406 g7041 g70412 g7042 g70422 g70428 g70432 g70437 g70491 g70495 g7051 g70513 g7052 g7054 g70541 g70543 g70547 g70550 g70551 g70560 g70572 g70573 g70576
g70584 g70600 g70610 g70619 g7063 g70630 g70649 g7067 g70693 g707 g70702 g70710 g70714 g7072 g70720 g70726 g70731 g70738 g7074 g70740 g70750 g70753 g70786 g70787 g7079
g70790 g70801 g70822 g70825 g70827 g7083 g7084 g70852 g70855 g70879 g70897 g70899 g70919 g70933 g70934 g70951 g70952 g70957 g70958 g70976 g710 g7100 g71000 g71003 g71013
g71019 g71021 g71033 g71052 g71053 g71057 g7106 g71060 g71073 g71078 g71081 g71086 g71088 g71095 g711 g71101 g71103 g71113 g71114 g71116 g71122 g71129 g71147 g71158 g71162
g71166 g71174 g71177 g7119 g71191 g71192 g71199 g712 g71206 g71215 g71225 g71230 g71232 g71235 g7124 g71246 g71249 g71254 g71284 g71288 g71297 g71307 g71308 g71313 g71322
g7134 g71363 g71369 g71373 g71379 g71382 g7139 g714 g71402 g71408 g71412 g71416 g7142 g7143 g71430 g71435 g71440 g71451 g71463 g71469 g71472 g7149 g71493 g715 g7150
g71506 g71508 g71511 g71525 g7154 g71547 g71556 g71565 g71573 g71575 g71583 g71584 g71585 g71600 g71602 g71603 g71637 g71642 g71653 g71655 g71661 g71668 g71680 g71725 g71735
g71751 g71765 g71766 g71767 g71796 g71799 g718 g71801 g71811 g71832 g71839 g71844 g71850 g71855 g71857 g71860 g71905 g71920 g71921 g71925 g71949 g71967 g71986 g71992 g71995
g72009 g72020 g72024 g72029 g72039 g72053 g72056 g72065 g72067 g72087 g72105 g72108 g72109 g72119 g72121 g72122 g72124 g7213 g72131 g72136 g72146 g72149 g72152 g72158 g72175
g72180 g72203 g72210 g7222 g72222 g72226 g72239 g72244 g72245 g72267 g7227 g72275 g7228 g7229 g72293 g72314 g72319 g72340 g72363 g72364 g72377 g72385 g7240 g72401 g7241
g72415 g72419 g72434 g72435 g72439 g72463 g72466 g72472 g72493 g72495 g72497 g725 g7251 g72511 g72519 g72520 g72523 g72526 g7253 g72530 g72546 g72547 g72558 g72566 g72585
g7260 g72605 g72609 g7263 g72686 g72693 g72696 g727 g72717 g72728 g72737 g72748 g7275 g72759 g72760 g72775 g72781 g72782 g72785 g72789 g7280 g72819 g72830 g72831 g72843
g72847 g7285 g72865 g72885 g72899 g72900 g72913 g72920 g72938 g72943 g72944 g72962 g72971 g72982 g72992 g73 g7300 g73031 g73033 g73037 g7306 g73060 g73079 g73091 g73097
g73101 g73118 g73120 g73125 g73128 g73129 g73133 g73134 g73138 g73139 g73144 g73164 g7317 g73178 g73185 g73187 g7319 g73200 g73205 g73221 g73226 g73235 g73236 g73244 g73246
g73249 g73259 g7326 g73264 g73270 g73276 g73278 g73280 g73285 g73302 g73303 g73307 g73316 g73317 g73328 g73331 g73334 g73373 g73381 g73386 g7339 g73395 g73407 g73411 g73423
g7345 g73454 g73455 g73491 g73492 g73493 g73497 g735 g73502 g73503 g73532 g73538 g73547 g7357 g7358 g73586 g73589 g73607 g73616 g73618 g73626 g7363 g73638 g73648 g73650
g73653 g73655 g73659 g73670 g73678 g73684 g73695 g73699 g73703 g73713 g73718 g73724 g73730 g73734 g73736 g73739 g73740 g73762 g73763 g73778 g7378 g7380 g73804 g73806 g73807
g73808 g73816 g7382 g73822 g7383 g73846 g73856 g73857 g73863 g73868 g73873 g73875 g73893 g73900 g73914 g7392 g73948 g73952 g73953 g73961 g73962 g7397 g73979 g73993 g74
g74001 g74003 g74022 g74036 g7406 g74069 g74071 g74081 g74084 g74086 g74087 g74092 g74096 g74098 g74110 g74114 g74128 g7413 g74134 g74135 g74139 g74144 g74146 g74152 g74161
g74162 g74170 g74199 g74208 g74209 g74215 g7422 g74225 g74243 g74247 g74260 g74261 g74278 g74285 g74287 g7429 g74293 g74294 g74296 g74299 g74304 g74340 g74341 g74362 g74364
g74369 g74381 g74383 g74397 g74405 g74409 g74413 g74424 g74429 g74439 g74449 g7445 g74460 g74464 g74466 g74472 g74483 g74486 g74488 g74499 g74504 g74509 g7451 g74512 g74520
g74535 g74542 g74549 g74550 g74572 g74573 g74582 g74585 g74596 g74604 g74606 g74610 g74625 g74652 g74666 g74668 g74680 g74682 g74689 g74693 g74697 g7470 g74703 g74709 g7471
g74716 g7473 g7474 g74742 g74756 g74768 g74782 g7479 g74793 g74797 g74803 g74806 g74817 g74818 g74828 g74829 g74831 g74840 g74841 g74842 g74843 g74847 g7488 g74880 g74881
g74884 g749 g74903 g74907 g74930 g74932 g74945 g74949 g74967 g74971 g74975 g74980 g74985 g74995 g75008 g75016 g75029 g75037 g75038 g7506 g75064 g75069 g75070 g75085 g75086
g75088 g75096 g75101 g7511 g75126 g75133 g75141 g75152 g75155 g75157 g75160 g75172 g75175 g75192 g752 g75209 g75210 g75213 g75214 g75225 g75239 g75250 g75252 g75260 g75263
g75293 g75297 g75298 g75301 g75312 g75323 g75328 g75329 g75335 g75338 g75359 g75361 g75375 g7538 g75385 g75388 g75389 g75398 g75399 g75411 g75414 g7543 g75434 g75436 g75449
g7545 g75450 g75456 g75471 g75490 g75496 g75497 g7550 g75502 g7551 g75511 g75554 g75559 g75562 g7557 g75574 g75575 g75585 g75613 g75621 g75626 g75636 g7564 g7565 g75656
g75657 g75660 g75673 g75690 g75693 g7571 g75711 g75716 g75720 g75722 g75723 g7573 g75734 g75738 g7575 g75755 g75758 g7577 g75780 g75793 g75812 g7582 g75830 g75831 g75848
g75850 g75851 g75858 g75867 g75872 g75874 g75877 g75925 g75926 g75929 g75933 g75937 g75955 g7596 g75970 g75992 g76000 g76009 g76010 g76011 g76016 g76065 g76072 g76075 g76077
g76078 g76095 g76098 g76099 g76102 g76103 g76118 g76123 g76136 g76138 g76139 g76145 g76153 g76157 g7618 g76184 g76188 g7619 g76190 g76228 g76234 g76244 g76261 g76264 g76278
g7628 g76282 g76287 g7629 g76313 g76317 g76330 g76333 g76338 g76341 g76346 g76363 g76366 g76371 g76377 g7638 g76384 g76390 g76399 g7641 g76416 g7642 g7643 g76431 g76442
g76445 g7645 g76452 g76458 g76459 g76460 g7647 g76488 g76490 g76496 g76505 g76511 g76516 g76518 g7653 g76538 g7654 g76544 g76549 g76569 g76572 g7658 g76608 g76614 g76621
g76628 g76629 g7663 g76632 g76636 g76637 g76643 g7665 g76656 g76660 g76667 g76677 g76687 g76691 g76701 g76707 g76710 g7672 g76730 g76734 g76741 g76753 g76762 g76778 g76791
g76792 g76794 g76798 g76805 g76828 g76831 g76832 g76852 g76853 g76862 g76867 g7687 g76879 g76886 g76903 g76919 g76924 g76930 g76945 g76951 g76952 g76954 g76955 g76958 g76965
g76981 g76983 g76984 g76989 g77008 g77011 g77017 g77025 g77027 g77044 g7705 g77083 g77098 g77099 g77107 g77108 g77110 g77122 g77126 g77127 g77128 g77131 g77133 g77178 g77189
g77196 g77197 g7721 g7722 g77227 g77235 g77236 g77255 g7726 g77274 g77275 g77296 g77302 g77310 g77311 g77318 g77322 g7737 g77371 g77372 g77379 g77386 g77390 g77392 g77394
g77395 g774 g77400 g77415 g77417 g77420 g77423 g77425 g77433 g77438 g77444 g77448 g77452 g77462 g77478 g7748 g77489 g775 g77512 g77515 g77516 g77522 g77523 g77524 g77529

Regulon: maker-scaffold06155-augustus-gene-0.11 targets
